Purine nucleoside salvage in Sediminihabitans luteus

Class: Purine metabolism. Proteins placed by automatic annotation (unreviewed entries).

Member: purine-nucleoside phosphorylase (EC 2.4.2.1). Genes: CLV28_2207 (A0A2M9CET4)
  a purine D-ribonucleoside + phosphate = a purine nucleobase + alpha-D-ribose 1-phosphate [RHEA:19805]
Member: purine-nucleoside phosphorylase (EC 2.4.2.1). Genes: CLV28_0177 (A0A2M9CYQ9)
  a purine 2'-deoxy-D-ribonucleoside + phosphate = a purine nucleobase + 2-deoxy-alpha-D-ribose 1-phosphate [RHEA:36431]
